Phenylalanine, tyrosine and tryptophan biosynthesis in Lelliottia amnigena
Subsystem of Lelliottia_amnigena_S3_bc3_testmultiplegenomes (TheMEMOLab/SalmonMicrobialGenomeAtlas_SMGA), a genome-scale metabolic model of Lelliottia amnigena. It holds 21 reactions and 21 genes.
The model file names no subsystems; reactions are grouped by the subsystem or pathway that their identifiers have in BiGG, VMH, KEGG or MetaCyc, so a group may be only a fragment of its pathway.

reaction | equation | compartment | EC | gene rule | PMID
R_rxn00525: L arogenate NAD plus oxidoreductase | Nicotinamide adenine dinucleotide + L-Arogenate => CO2 + Nicotinamide adenine dinucleotide - reduced + L-Tyrosine | cytosol | 1.3.1.43, 1.3.1.79 | Lelliottia_amnigena_S3_bc3__testmultiplegenomes.RAST.CDS.1282 | -
R_rxn01332: Phosphoenolpyruvate D erythrose 4 phosphate C 1 carboxyvinyltransferase phosphate hydrolysing 2 carboxy 2 oxoethyl forming | H2O + Phosphoenolpyruvate + D-Erythrose 4-phosphate => Phosphate + 2-Dehydro-3-deoxy-D-arabino-heptonate 7-phosphate | cytosol | 2.5.1.54, 4.1.2.15 | Lelliottia_amnigena_S3_bc3__testmultiplegenomes.RAST.CDS.3852 or Lelliottia_amnigena_S3_bc3__testmultiplegenomes.RAST.CDS.4410 or Lelliottia_amnigena_S3_bc3__testmultiplegenomes.RAST.CDS.1284 or Lelliottia_amnigena_S3_bc3__testmultiplegenomes.RAST.CDS.1283 | -
R_rxn02212: 2 Dehydro 3 deoxy D arabino heptonate 7 phosphate phosphate lyase cyclyzing | 2-Dehydro-3-deoxy-D-arabino-heptonate 7-phosphate => Phosphate + 3-Dehydroquinate | cytosol | 4.2.3.4 | Lelliottia_amnigena_S3_bc3__testmultiplegenomes.RAST.CDS.2125 | -
R_rxn02213: 3 Dehydroquinate hydro lyase | 3-Dehydroquinate => H2O + 3-Dehydroshikimate | cytosol | 4.2.1.10 | Lelliottia_amnigena_S3_bc3__testmultiplegenomes.RAST.CDS.2002 | -
R_rxn01740: Shikimate NADP plus 3 oxidoreductase | Nicotinamide adenine dinucleotide phosphate + Shikimate <=> H+ + Nicotinamide adenine dinucleotide phosphate - reduced + 3-Dehydroshikimate | cytosol | 1.1.1.25, 1.1.1.282 | Lelliottia_amnigena_S3_bc3__testmultiplegenomes.RAST.CDS.2030 | -
R_rxn01742: Shikimate pyrroloquinoline quinone 3 oxidoreductase | Pyrroloquinoline-quinone + Shikimate <=> Reduced pyrroloquinoline-quinone + 3-Dehydroshikimate | cytosol | 1.1.5.8, 1.1.99.25 | Lelliottia_amnigena_S3_bc3__testmultiplegenomes.RAST.CDS.4757 or Lelliottia_amnigena_S3_bc3__testmultiplegenomes.RAST.CDS.4758 | -
R_rxn01364: Quinate pyrroloquinoline quinone 3 oxidoreductase | Pyrroloquinoline-quinone + quint => 3-Dehydroquinate + Reduced pyrroloquinoline-quinone | cytosol | 1.1.5.8, 1.1.99.25 | Lelliottia_amnigena_S3_bc3__testmultiplegenomes.RAST.CDS.4757 or Lelliottia_amnigena_S3_bc3__testmultiplegenomes.RAST.CDS.4758 | -
R_rxn01739: ATP shikimate 3 phosphotransferase | ATP + Shikimate => H+ + ADP + Shikimate 5-phosphate | cytosol | 2.7.1.71 | Lelliottia_amnigena_S3_bc3__testmultiplegenomes.RAST.CDS.3443 or Lelliottia_amnigena_S3_bc3__testmultiplegenomes.RAST.CDS.2126 | -
R_rxn02476: Phosphoenolpyruvate 3 phosphoshikimate 5 O 1 carboxyvinyl transferase | Phosphoenolpyruvate + Shikimate 5-phosphate <=> Phosphate + 5-O-(1-Carboxyvinyl)-3-phosphoshikimate | cytosol | 2.5.1.19 | Lelliottia_amnigena_S3_bc3__testmultiplegenomes.RAST.CDS.1282 or Lelliottia_amnigena_S3_bc3__testmultiplegenomes.RAST.CDS.4033 | -
R_rxn01255: 5 O 1 Carboxyvinyl 3 phosphoshikimate phosphate lyase chorismate forming | 5-O-(1-Carboxyvinyl)-3-phosphoshikimate => Phosphate + Chorismate | cytosol | 4.2.3.5 | Lelliottia_amnigena_S3_bc3__testmultiplegenomes.RAST.CDS.1084 | -
R_rxn00726: chorismate pyruvate lyase amino accepting anthranilate forming | Ammonium + Chorismate => H2O + H+ + Pyruvate + Anthranilate | cytosol | 4.1.3.27 | Lelliottia_amnigena_S3_bc3__testmultiplegenomes.RAST.CDS.281 and (Lelliottia_amnigena_S3_bc3__testmultiplegenomes.RAST.CDS.280 or Lelliottia_amnigena_S3_bc3__testmultiplegenomes.RAST.CDS.279) | -
R_rxn00791: N 5 Phospho D ribosylanthranilate pyrophosphate phosphoribosyl transferase | 5-Phospho-alpha-D-ribose 1-diphosphate + Anthranilate => H+ + Diphosphate + N-(5-Phospho-D-ribosyl)anthranilate | cytosol | 2.4.2.18 | Lelliottia_amnigena_S3_bc3__testmultiplegenomes.RAST.CDS.281 | -
R_rxn02508: N 5 Phospho beta D ribosylanthranilate ketol isomerase | N-(5-Phospho-D-ribosyl)anthranilate <=> 1-(2-Carboxyphenylamino)-1-deoxy-D-ribulose 5-phosphate | cytosol | 5.3.1.24 | Lelliottia_amnigena_S3_bc3__testmultiplegenomes.RAST.CDS.282 | -
R_rxn02507: 1 2 Carboxyphenylamino 1 deoxy D ribulose 5 phosphate carboxy lyasecyclizing | H+ + 1-(2-Carboxyphenylamino)-1-deoxy-D-ribulose 5-phosphate => H2O + CO2 + C'-(3-Indolyl)-glycerol 3-phosphate | cytosol | 4.1.1.48 | Lelliottia_amnigena_S3_bc3__testmultiplegenomes.RAST.CDS.282 | -
R_rxn01682: 1S 2R 1 C indol 3 ylglycerol 3 phosphate D glyceraldehyde 3 phosphate lyase | C'-(3-Indolyl)-glycerol 3-phosphate <=> Indole + Glyceraldehyde 3-phosphate | cytosol | 4.1.2.8, 4.2.1.20 | Lelliottia_amnigena_S3_bc3__testmultiplegenomes.RAST.CDS.283 and Lelliottia_amnigena_S3_bc3__testmultiplegenomes.RAST.CDS.284 | -
R_rxn00474: L serine hydro lyase adding indole L tryptophan forming | L-Serine + Indole => H2O + L-Tryptophan | cytosol | 4.2.1.122, 4.2.1.20 | Lelliottia_amnigena_S3_bc3__testmultiplegenomes.RAST.CDS.283 and Lelliottia_amnigena_S3_bc3__testmultiplegenomes.RAST.CDS.284 | -
R_rxn00727: Chorismate pyruvate lyase amino accepting | L-Glutamine + Chorismate => H+ + Pyruvate + L-Glutamate + Anthranilate | cytosol | 4.1.3.27 | (Lelliottia_amnigena_S3_bc3__testmultiplegenomes.RAST.CDS.279 or Lelliottia_amnigena_S3_bc3__testmultiplegenomes.RAST.CDS.280) and Lelliottia_amnigena_S3_bc3__testmultiplegenomes.RAST.CDS.281 | -
R_rxn01256: Chorismate pyruvatemutase | Chorismate => Prephenate | cytosol | 5.4.99.5 | (Lelliottia_amnigena_S3_bc3__testmultiplegenomes.RAST.CDS.1282 or Lelliottia_amnigena_S3_bc3__testmultiplegenomes.RAST.CDS.1280) or Lelliottia_amnigena_S3_bc3__testmultiplegenomes.RAST.CDS.1280 | -
R_rxn01000: prephenate hydro lyase decarboxylating phenylpyruvate forming | H+ + Prephenate => H2O + CO2 + Phenylpyruvate | cytosol | 4.2.1.51, 4.2.1.91 | (Lelliottia_amnigena_S3_bc3__testmultiplegenomes.RAST.CDS.1280 or Lelliottia_amnigena_S3_bc3__testmultiplegenomes.RAST.CDS.1282) or Lelliottia_amnigena_S3_bc3__testmultiplegenomes.RAST.CDS.1280 | -
R_rxn01268: Prephenate NAD plus oxidoreductasedecarboxylating | Nicotinamide adenine dinucleotide + Prephenate => CO2 + Nicotinamide adenine dinucleotide - reduced + 3-(4-Hydroxyphenyl)pyruvate | cytosol | 1.3.1.12 | Lelliottia_amnigena_S3_bc3__testmultiplegenomes.RAST.CDS.1282 or Lelliottia_amnigena_S3_bc3__testmultiplegenomes.RAST.CDS.4033 | -
R_rxn01269: Prephenate NADP plus oxidoreductasedecarboxylating | Nicotinamide adenine dinucleotide phosphate + Prephenate => CO2 + Nicotinamide adenine dinucleotide phosphate - reduced + 3-(4-Hydroxyphenyl)pyruvate | cytosol | 1.3.1.13 | Lelliottia_amnigena_S3_bc3__testmultiplegenomes.RAST.CDS.1282 | -